Solute transport > primary active transport > P-type ATPase superfamily > P1 family > P1B-type heavy metal cation-transporting ATPase (HMA)
Trifolium pratense, MapMan bin assignment (PLAZA 5.0)

Identifier: 24.1.2.1.1
Parent bin: Solute transport > primary active transport > P-type ATPase superfamily > P1 family

Genes assigned to this bin (12):
TPR.G10457, TPR.G16454, TPR.G21514, TPR.G23881, TPR.G29501, TPR.G31241, TPR.G31847, TPR.G32645, TPR.G3522, TPR.G5429, TPR.G6621, TPR.G6707
